Gut microbiome atlas model msp_1041: Transport
Organism: unclassified Blautia (metagenomic species pangenome msp_1041)
152 reactions.
The model file names no subsystems; reactions are grouped by the subsystem or pathway that their identifiers have in BiGG, VMH, KEGG or MetaCyc, so a group may be only a fragment of its pathway.

1. t_Cl
   Cl- [boundary] <-> Cl- [cytosol]

2. t_Sulfate
   Sulfate [boundary] <-> Sulfate [cytosol]

3. t_Cu2+
   Cu2+ [boundary] <-> Cu2+ [cytosol]

4. t_Mg
   Mg [boundary] <-> Mg [cytosol]

5. t_Ca2+
   Ca2+ [boundary] <-> Ca2+ [cytosol]

6. t_NH3
   NH3 [boundary] <-> NH3 [cytosol]

7. t_H2O
   H2O [boundary] <-> H2O [cytosol]

8. t_Biomass
   Biomass [boundary] <-> Biomass [cytosol]

9. t_Butyrate
   Butyrate [boundary] <-> Butyrate [cytosol]

10. t_D-Lactate
   D-Lactate [boundary] <-> D-Lactate [cytosol]

11. t_Ethanol
   Ethanol [boundary] <-> Ethanol [cytosol]

12. t_Formate
   Formate [boundary] <-> Formate [cytosol]

13. t_H2
   H2 [boundary] <-> H2 [cytosol]

14. t_L-Lactate
   L-Lactate [boundary] <-> L-Lactate [cytosol]

15. t_Nitrite
   Nitrite [boundary] <-> Nitrite [cytosol]

16. t_Phosphate
   Phosphate [boundary] <-> Phosphate [cytosol]

17. t_O2
   O2 [boundary] <-> O2 [cytosol]

18. t_D-Glucose
   D-Glucose [boundary] <-> D-Glucose [cytosol]

19. t_CO2
   CO2 [boundary] <-> CO2 [cytosol]

20. t_Acetate
   Acetate [boundary] <-> Acetate [cytosol]

21. t_Succinate
   Succinate [boundary] <-> Succinate [cytosol]

22. t_H2S
   H2S [boundary] <-> H2S [cytosol]

23. t_Fe2
   Fe2+ [boundary] <-> Fe2+ [cytosol]

24. t_fe3
   fe3 [boundary] <-> fe3 [cytosol]

25. t_Acetaldehyde
   Acetaldehyde [boundary] <-> Acetaldehyde [cytosol]

26. t_Adenosine
   Adenosine [boundary] <-> Adenosine [cytosol]

27. t_AMP
   AMP [boundary] <-> AMP [cytosol]

28. t_Amylotriose
   Amylotriose [boundary] <-> Amylotriose [cytosol]

29. t_Choline
   Choline [boundary] <-> Choline [cytosol]

30. t_Cytidine
   Cytidine [boundary] <-> Cytidine [cytosol]

31. t_Cytosine
   Cytosine [boundary] <-> Cytosine [cytosol]

32. t_DAlanine
   D-Alanine [boundary] <-> D-Alanine [cytosol]

33. t_Deoxyadenosine
   Deoxyadenosine [boundary] <-> Deoxyadenosine [cytosol]

34. t_Deoxycytidine
   Deoxycytidine [boundary] <-> Deoxycytidine [cytosol]

35. t_Deoxyguanosine
   Deoxyguanosine [boundary] <-> Deoxyguanosine [cytosol]

36. t_Deoxyinosine
   Deoxyinosine [boundary] <-> Deoxyinosine [cytosol]

37. t_Deoxyuridine
   Deoxyuridine [boundary] <-> Deoxyuridine [cytosol]

38. t_DRibose
   D-Ribose [boundary] <-> D-Ribose [cytosol]

39. t_Glycerol
   Glycerol [boundary] <-> Glycerol [cytosol]

40. t_GSH
   GSH [boundary] <-> GSH [cytosol]

41. t_Guanine
   Guanine [boundary] <-> Guanine [cytosol]

42. t_H2S2O3
   H2S2O3 [boundary] <-> H2S2O3 [cytosol]

43. t_Heme
   Heme [boundary] <-> Heme [cytosol]

44. t_Homocysteine
   Homocysteine [boundary] <-> Homocysteine [cytosol]

45. t_HYXN
   HYXN [boundary] <-> HYXN [cytosol]

46. t_Inosine
   Inosine [boundary] <-> Inosine [cytosol]

47. t_LACT
   LACT [boundary] <-> LACT [cytosol]

48. t_LAlanine
   L-Alanine [boundary] <-> L-Alanine [cytosol]

49. t_LArabinose
   L-Arabinose [boundary] <-> L-Arabinose [cytosol]

50. t_LArginine
   L-Arginine [boundary] <-> L-Arginine [cytosol]

51. t_LAsparagine
   L-Asparagine [boundary] <-> L-Asparagine [cytosol]

52. t_LAspartate
   L-Aspartate [boundary] <-> L-Aspartate [cytosol]

53. t_LCysteine
   L-Cysteine [boundary] <-> L-Cysteine [cytosol]

54. t_LGlutamate
   L-Glutamate [boundary] <-> L-Glutamate [cytosol]

55. t_LGlutamine
   L-Glutamine [boundary] <-> L-Glutamine [cytosol]

56. t_LHistidine
   L-Histidine [boundary] <-> L-Histidine [cytosol]

57. t_LInositol
   L-Inositol [boundary] <-> L-Inositol [cytosol]

58. t_LIsoleucine
   L-Isoleucine [boundary] <-> L-Isoleucine [cytosol]

59. t_LLeucine
   L-Leucine [boundary] <-> L-Leucine [cytosol]

60. t_LLysine
   L-Lysine [boundary] <-> L-Lysine [cytosol]

61. t_LMethionine
   L-Methionine [boundary] <-> L-Methionine [cytosol]

62. t_LPhenylalanine
   L-Phenylalanine [boundary] <-> L-Phenylalanine [cytosol]

63. t_LThreonine
   L-Threonine [boundary] <-> L-Threonine [cytosol]

64. t_LTryptophan
   L-Tryptophan [boundary] <-> L-Tryptophan [cytosol]

65. t_LTyrosine
   L-Tyrosine [boundary] <-> L-Tyrosine [cytosol]

66. t_LValine
   L-Valine [boundary] <-> L-Valine [cytosol]

67. t_Maltose
   Maltose [boundary] <-> Maltose [cytosol]

68. t_Niacin
   Niacin [boundary] <-> Niacin [cytosol]

69. t_Ornithine
   Ornithine [boundary] <-> Ornithine [cytosol]

70. t_PPi
   PPi [boundary] <-> PPi [cytosol]

71. t_XAN
   XAN [boundary] <-> XAN [cytosol]

72. t_5Deoxyadenosine
   5'-Deoxyadenosine [boundary] <-> 5'-Deoxyadenosine [cytosol]

73. t_Acetoacetate
   Acetoacetate [boundary] <-> Acetoacetate [cytosol]

74. t_Calomide
   Calomide [boundary] <-> Calomide [cytosol]

75. t_Cbl
   Cbl [boundary] <-> Cbl [cytosol]

76. t_Citrate
   Citrate [boundary] <-> Citrate [cytosol]

77. t_CysGly
   Cys-Gly [boundary] <-> Cys-Gly [cytosol]

78. t_Dulcose
   Dulcose [boundary] <-> Dulcose [cytosol]

79. t_Glycine
   Glycine [boundary] <-> Glycine [cytosol]

80. t_Glycolaldehyde
   Glycolaldehyde [boundary] <-> Glycolaldehyde [cytosol]

81. t_LProline
   L-Proline [boundary] <-> L-Proline [cytosol]

82. t_Maltohexaose
   Maltohexaose [boundary] <-> Maltohexaose [cytosol]

83. t_Methanol
   Methanol [boundary] <-> Methanol [cytosol]

84. t_NAcetylDglucosamine
   N-Acetyl-D-glucosamine [boundary] <-> N-Acetyl-D-glucosamine [cytosol]

85. t_Putrescine
   Putrescine [boundary] <-> Putrescine [cytosol]

86. t_Pyridoxal
   Pyridoxal [boundary] <-> Pyridoxal [cytosol]

87. t_Riboflavin
   Riboflavin [boundary] <-> Riboflavin [cytosol]

88. t_Salicin
   Salicin [boundary] <-> Salicin [cytosol]

89. t_Sorbitol
   Sorbitol [boundary] <-> Sorbitol [cytosol]

90. t_Spermidine
   Spermidine [boundary] <-> Spermidine [cytosol]

91. t_Sucrose
   Sucrose [boundary] <-> Sucrose [cytosol]

92. t_Taurine
   Taurine [boundary] <-> Taurine [cytosol]

93. t_Thiamin
   Thiamin [boundary] <-> Thiamin [cytosol]

94. t_Thymidine
   Thymidine [boundary] <-> Thymidine [cytosol]

95. t_TRHL
   TRHL [boundary] <-> TRHL [cytosol]

96. t_Tryptamine
   Tryptamine [boundary] <-> Tryptamine [cytosol]

97. t_Tyramine
   Tyramine [boundary] <-> Tyramine [cytosol]

98. t_Uracil
   Uracil [boundary] <-> Uracil [cytosol]

99. t_Uridine
   Uridine [boundary] <-> Uridine [cytosol]

100. t_Ursin
   Ursin [boundary] <-> Ursin [cytosol]

101. t_Mn2+
   Mn2+ [boundary] <-> Mn2+ [cytosol]

102. t_Formaldehyde
   Formaldehyde [boundary] <-> Formaldehyde [cytosol]

103. t_Fumarate
   Fumarate [boundary] <-> Fumarate [cytosol]

104. t_Oxidized glutathione
   Oxidized glutathione [boundary] <-> Oxidized glutathione [cytosol]

105. t_Adenine
   Adenine [boundary] <-> Adenine [cytosol]

106. t_Nicotinamide
   Nicotinamide [boundary] <-> Nicotinamide [cytosol]

107. t_Co2+
   Co2+ [boundary] <-> Co2+ [cytosol]

108. t_D-Glutamate
   D-Glutamate [boundary] <-> D-Glutamate [cytosol]

109. t_Chorismate
   Chorismate [boundary] <-> Chorismate [cytosol]

110. t_Folate
   Folate [boundary] <-> Folate [cytosol]

111. t_Siroheme
   Siroheme [boundary] <-> Siroheme [cytosol]

112. t_Menaquinone 7
   Menaquinone 7 [boundary] <-> Menaquinone 7 [cytosol]

113. NADH dehydrogenase (menaquinone-7 & 4 protons) (rxn13727), EC 1.6.5.3
   NADH [cytosol] + 5 H+ [cytosol] + Menaquinone 7 [cytosol] -> NAD [cytosol] + mql7 [cytosol] + 4 H+ [extracellularC]

114. NADH dehydrogenase (Menaquinone 7 & 2 protons) (rxn12665)
   NADH [cytosol] + 3 H+ [cytosol] + Menaquinone 7 [cytosol] -> NAD [cytosol] + mql7 [cytosol] + 2 H+ [extracellularC]

115. t_2-Demethylmenaquinone 8
   2-Demethylmenaquinone 8 [boundary] <-> 2-Demethylmenaquinone 8 [cytosol]

116. NADH dehydrogenase (demethylmenaquinone-8 & 3 protons) (periplasm) (rxn08974), EC 1.6.5.3
   NADH [cytosol] + 2-Demethylmenaquinone 8 [cytosol] + H+ [extracellularC] -> NAD [cytosol] + 2-Demethylmenaquinol 8 [cytosol]

117. NADH dehydrogenase (demethylmenaquinone-8 & 2.8 protons) (rxn10124), EC 1.6.5.3
   NADH [cytosol] + 3.8 H+ [cytosol] + 2-Demethylmenaquinone 8 [cytosol] -> NAD [cytosol] + 2-Demethylmenaquinol 8 [cytosol] + 2.8 H+ [extracellularC]

118. t_Menaquinone 8
   Menaquinone 8 [boundary] <-> Menaquinone 8 [cytosol]

119. NADH dehydrogenase (menaquinone-8 & 3 protons) (periplasm) (rxn08973), EC 1.6.5.3
   NADH [cytosol] + 4 H+ [cytosol] + Menaquinone 8 [cytosol] -> NAD [cytosol] + Menaquinol 8 [cytosol] + 3 H+ [extracellularC]

120. NADH dehydrogenase (menaquinone-8 & 2 protons) (rxn10123), EC 1.6.5.3
   NADH [cytosol] + 3 H+ [cytosol] + Menaquinone 8 [cytosol] -> NAD [cytosol] + Menaquinol 8 [cytosol] + 2 H+ [extracellularC]

121. t_Ubiquinone-8
   Ubiquinone-8 [boundary] <-> Ubiquinone-8 [cytosol]

122. t_2-Oxobutyrate
   2-Oxobutyrate [boundary] <-> 2-Oxobutyrate [cytosol]

123. t_3MOP
   3MOP [boundary] <-> 3MOP [cytosol]

124. t_ABEE
   ABEE [boundary] <-> ABEE [cytosol]

125. t_Neu5Ac
   Neu5Ac [boundary] <-> Neu5Ac [cytosol]

126. t_Glycerol-3-phosphate
   Glycerol-3-phosphate [boundary] <-> Glycerol-3-phosphate [cytosol]

127. t_H+
   H+ [boundary] <-> H+ [cytosol]

128. t_indol
   indol [boundary] <-> indol [cytosol]

129. t_Nicotinamide ribonucleotide
   Nicotinamide ribonucleotide [boundary] <-> Nicotinamide ribonucleotide [cytosol]

130. t_PAN
   PAN [boundary] <-> PAN [cytosol]

131. t_Pyridoxal phosphate
   Pyridoxal phosphate [boundary] <-> Pyridoxal phosphate [cytosol]

132. t_Zn2+
   Zn2+ [boundary] <-> Zn2+ [cytosol]

133. t_1,2-Diacyl-sn-glycerol dioctadecanoyl
   1,2-Diacyl-sn-glycerol dioctadecanoyl [boundary] <-> 1,2-Diacyl-sn-glycerol dioctadecanoyl [cytosol]

134. t_meso-2,6-Diaminopimelate
   meso-2,6-Diaminopimelate [boundary] <-> meso-2,6-Diaminopimelate [cytosol]

135. t_L-Serine
   L-Serine [boundary] <-> L-Serine [cytosol]

136. t_D-Fructose
   D-Fructose [boundary] <-> D-Fructose [cytosol]

137. t_D-Mannose
   D-Mannose [boundary] <-> D-Mannose [cytosol]

138. t_beta D-Galactose
   beta D-Galactose [boundary] <-> beta D-Galactose [cytosol]

139. t_L-Fucose
   L-Fucose [boundary] <-> L-Fucose [cytosol]

140. t_Starch
   Starch [boundary] <-> Starch [cytosol]

141. t_octanoate
   octanoate [boundary] <-> octanoate [cytosol]

142. t_Melibiose
   Melibiose [boundary] <-> Melibiose [cytosol]

143. t_Amylose
   Amylose [boundary] <-> Amylose [cytosol]

144. t_Raffinose_Melitose
   Melitose [boundary] <-> Melitose [cytosol]

145. t_Isovaleric_acid
   Isovaleric acid [boundary] <-> Isovaleric acid [cytosol]

146. t_H2O2
   H2O2 [boundary] <-> H2O2 [cytosol]

147. NADH dehydrogenase (ubiquinone-8 & 3 protons) (periplasm) (rxn08972), EC 1.6.5.3
   NADH [cytosol] + 4 H+ [cytosol] + Ubiquinone-8 [cytosol] -> NAD [cytosol] + Ubiquinol-8 [cytosol] + 3 H+ [extracellularC]

148. NADH:ubiquinone oxidoreductase (rxn06111), EC 1.6.5.3, 1.6.99.3
   QH2 [cytosol] -> Q [cytosol] + 2 H+ [extracellularC]

149. NADH dehydrogenase (ubiquinone-8 & 4 protons) (rxn13726), EC 1.6.5.3
   NADH [cytosol] + 5 H+ [cytosol] + Ubiquinone-8 [cytosol] -> NAD [cytosol] + Ubiquinol-8 [cytosol] + 4 H+ [extracellularC]

150. NADH dehydrogenase (methylmenaquinone-7 & 4 protons) (rxn13729), EC 1.6.5.3
   NADH [cytosol] + 5 H+ [cytosol] + methylmenaquinone 7 [cytosol] -> NAD [cytosol] + methymenaquinol 7 [cytosol] + 4 H+ [extracellularC]

151. NADH dehydrogenase (ubiquinone-8 & 3.5 protons) (rxn10122), EC 1.6.5.3
   NADH [cytosol] + 4.5 H+ [cytosol] + Ubiquinone-8 [cytosol] -> NAD [cytosol] + Ubiquinol-8 [cytosol] + 3.5 H+ [extracellularC]

152. t_Sulfite
   Sulfite [boundary] <-> Sulfite [cytosol]